Pathway: Pentose phosphate pathway - Cellulomonas wangleii
KEGG pathway cwan00030
Organism: Cellulomonas wangleii (Prokaryotes > Bacteria > Actinomycetota > Cellulomonas)
Derived from the reference map by orthology, which does not show that the pathway is active here.
Class: Metabolism > Carbohydrate metabolism

Pentose phosphate pathway, non-oxidative phase, fructose-6P => ribose-5P (module M00007, complete in this genome):
Step 1: D-Fructose 6-phosphate + D-Glyceraldehyde 3-phosphate <=> D-Erythrose 4-phosphate + D-Xylulose 5-phosphate (R01067, EC 2.2.1.1). Catalysed by transketolase: KG103_09820.
Step 2: D-Erythrose 4-phosphate + D-Fructose 6-phosphate <=> Sedoheptulose 7-phosphate + D-Glyceraldehyde 3-phosphate. Sedoheptulose 7-phosphate + D-Glyceraldehyde 3-phosphate <=> D-Erythrose 4-phosphate + D-Fructose 6-phosphate (R08575, EC 2.2.1.2). Catalysed by transaldolase: tal (KG103_09825).
Step 3: Sedoheptulose 7-phosphate + D-Glyceraldehyde 3-phosphate <=> D-Ribose 5-phosphate + D-Xylulose 5-phosphate (R01641, EC 2.2.1.1). Catalysed by transketolase: KG103_09820.
Step 4: D-Xylulose 5-phosphate <=> D-Ribulose 5-phosphate. D-Ribulose 5-phosphate <=> D-Xylulose 5-phosphate (R01529, EC 5.1.3.1). Catalysed by ribulose-phosphate 3-epimerase: rpe (KG103_09435).
Step 5: D-Ribulose 5-phosphate <=> D-Ribose 5-phosphate. D-Ribose 5-phosphate <=> D-Ribulose 5-phosphate (R01056, EC 5.3.1.6). Catalysed by ribose 5-phosphate isomerase B: KG103_00870, KG103_06945.

Pentose phosphate pathway (Pentose phosphate cycle) (module M00004, partly present):
Step 1: beta-D-Glucose 6-phosphate => D-Glucono-1,5-lactone 6-phosphate. beta-D-Glucose 6-phosphate + NADP+ <=> D-Glucono-1,5-lactone 6-phosphate + NADPH + H+ (R02736, EC 1.1.1.363, 1.1.1.49). Catalysed by glucose-6-phosphate 1-dehydrogenase: KG103_09830. Alternatively: beta-D-Glucose 6-phosphate + NAD+ <=> D-Glucono-1,5-lactone 6-phosphate + NADH + H+ (R10907, EC 1.1.1.363). Catalysed by glucose-6-phosphate 1-dehydrogenase: KG103_09830.
Step 2: D-Glucono-1,5-lactone 6-phosphate => 6-Phospho-D-gluconate. Reaction R02035. No gene is listed for this step.
Step 3: 6-Phospho-D-gluconate => D-Ribulose 5-phosphate. 6-Phospho-D-gluconate + NADP+ <=> D-Ribulose 5-phosphate + CO2 + NADPH + H+ (R01528, EC 1.1.1.44). Catalysed by 6-phosphogluconate dehydrogenase: gnd (KG103_00015), gndA (KG103_08715). Alternatively: 6-Phospho-D-gluconate + NAD+ <=> D-Ribulose 5-phosphate + CO2 + NADH + H+ (R10221, EC 1.1.1.343). Catalysed by 6-phosphogluconate dehydrogenase: gnd, gndA.
Step 4: D-Ribulose 5-phosphate <=> D-Xylulose 5-phosphate. Reaction R01529 (rpe), as in step 4 of module M00007.
Step 5: From the product of step 3: D-Ribulose 5-phosphate <=> D-Ribose 5-phosphate. Reaction R01056 (KG103_00870, KG103_06945), as in step 5 of module M00007.
Step 6: D-Ribose 5-phosphate + D-Xylulose 5-phosphate <=> Sedoheptulose 7-phosphate + D-Glyceraldehyde 3-phosphate. Reaction R01641 (KG103_09820), as in step 3 of module M00007.
Step 7: Sedoheptulose 7-phosphate + D-Glyceraldehyde 3-phosphate <=> D-Erythrose 4-phosphate + D-Fructose 6-phosphate. Reaction R08575 (tal), as in step 2 of module M00007.
Step 8: D-Erythrose 4-phosphate + D-Xylulose 5-phosphate <=> D-Fructose 6-phosphate + D-Glyceraldehyde 3-phosphate. Reaction R01067 (KG103_09820), as in step 1 of module M00007.
Step 9: D-Fructose 6-phosphate <=> alpha-D-Glucose 6-phosphate. alpha-D-Glucose 6-phosphate <=> D-Fructose 6-phosphate (R13199, EC 5.3.1.9). Catalysed by glucose-6-phosphate isomerase: pgi (KG103_06615).
Step 10: alpha-D-Glucose 6-phosphate <=> beta-D-Glucose 6-phosphate (R02739, EC 5.3.1.9). Catalysed by glucose-6-phosphate isomerase: pgi.

Formaldehyde assimilation, ribulose monophosphate pathway (module M00345, partly present):
Step 1: D-Ribulose 5-phosphate + Formaldehyde <=> D-arabino-Hex-3-ulose 6-phosphate. Reaction R05338. No gene is listed for this step.
Step 2: D-arabino-Hex-3-ulose 6-phosphate <=> D-Fructose 6-phosphate. Reaction R05339. No gene is listed for this step.
Step 3: D-Fructose 6-phosphate => D-Fructose 1,6-bisphosphate. ATP + D-Fructose 6-phosphate <=> ADP + D-Fructose 1,6-bisphosphate (R00756, EC 2.7.1.11). Catalysed by ATP-dependent phosphofructokinase / diphosphate-dependent phosphofructokinase: KG103_09955, KG103_17855.
Step 4: D-Fructose 1,6-bisphosphate <=> D-Glyceraldehyde 3-phosphate. D-Fructose 1,6-bisphosphate <=> Glycerone phosphate + D-Glyceraldehyde 3-phosphate (R01068, EC 4.1.2.13). Catalysed by fructose-bisphosphate aldolase, class II: fbaA (KG103_15130).

Further reactions:
2-Dehydro-3-deoxy-6-phospho-D-gluconate <=> D-Glyceraldehyde 3-phosphate + Pyruvate (R05605, EC 4.1.2.14). Catalysed by 2-dehydro-3-deoxyphosphogluconate aldolase / (4S)-4-hydroxy-2-oxoglutarate aldolase: eda (KG103_15145).
D-Ribose 5-phosphate <=> 5-Phospho-alpha-D-ribose 1-diphosphate. ATP + D-Ribose 5-phosphate <=> AMP + 5-Phospho-alpha-D-ribose 1-diphosphate (R01049, EC 2.7.6.1). Catalysed by ribose-phosphate pyrophosphokinase: KG103_04580.
2-Dehydro-3-deoxy-D-gluconate => 2-Dehydro-3-deoxy-6-phospho-D-gluconate. ATP + 2-Dehydro-3-deoxy-D-gluconate <=> ADP + 2-Dehydro-3-deoxy-6-phospho-D-gluconate (R01541, EC 2.7.1.45). Catalysed by 2-dehydro-3-deoxygluconokinase: KG103_15150.
D-Xylulose 5-phosphate => D-Glyceraldehyde 3-phosphate. D-Xylulose 5-phosphate + Orthophosphate <=> Acetyl phosphate + D-Glyceraldehyde 3-phosphate + H2O (R01621, EC 4.1.2.9). Catalysed by xylulose-5-phosphate/fructose-6-phosphate phosphoketolase: KG103_12960.
D-Fructose 6-phosphate <=> D-Fructose 1,6-bisphosphate. Diphosphate + D-Fructose 6-phosphate <=> Orthophosphate + D-Fructose 1,6-bisphosphate (R00764, EC 2.7.1.90). Catalysed by diphosphate-dependent phosphofructokinase: KG103_10600; ATP-dependent phosphofructokinase / diphosphate-dependent phosphofructokinase: KG103_09955, KG103_17855.
alpha-D-Glucose 6-phosphate <=> beta-D-Fructose 6-phosphate (R02740, EC 5.3.1.9). Catalysed by glucose-6-phosphate isomerase: pgi.
D-Gluconic acid => 6-Phospho-D-gluconate. ATP + D-Gluconic acid <=> ADP + 6-Phospho-D-gluconate (R01737, EC 2.7.1.12). Catalysed by gluconokinase: KG103_16485.
alpha-D-Ribose 1-phosphate <=> D-Ribose 5-phosphate (R01057, EC 5.4.2.2). Catalysed by phosphoglucomutase: pgm (KG103_16455).
2-Deoxy-D-ribose 5-phosphate <=> D-Glyceraldehyde 3-phosphate. 2-Deoxy-D-ribose 5-phosphate <=> D-Glyceraldehyde 3-phosphate + Acetaldehyde (R01066, EC 4.1.2.4). Catalysed by deoxyribose-phosphate aldolase: KG103_05350.

Modules complete in this genome:
Glucuronate degradation, glucuronate => pyruvate + glyceraldehyde-3P (M00061)
PRPP biosynthesis, ribose-5P => PRPP (M00005)
Pentose phosphate pathway, non-oxidative phase, fructose-6P => ribose-5P (M00007)
